Protein homeostasis > ubiquitin-proteasome system > ubiquitin-fold protein conjugation > Cullin-based ubiquitylation complexes > CUL3-BTB E3 ubiquitin ligase complexes > scaffold component CUL3
Tripterygium wilfordii, MapMan bin assignment (PLAZA 5.0)

Identifier: 19.2.2.8.2.1
Parent bin: Protein homeostasis > ubiquitin-proteasome system > ubiquitin-fold protein conjugation > Cullin-based ubiquitylation complexes > CUL3-BTB E3 ubiquitin ligase complexes

Genes assigned to this bin (2):
- TWI12G0053
- TWI18G0930
